Butanoate metabolism - Allostella humosa
KEGG pathway shum00650
Organism: Allostella humosa (Prokaryotes > Bacteria > Alphaproteobacteria > Allostella)
The steps and any description are KEGG's general ones. This genome's genes are matched to them by orthology.
Class: Metabolism > Carbohydrate metabolism

[GABA (gamma-Aminobutyrate) shunt (module M00027, partly present)]
1) L-Glutamate => 4-Aminobutanoate. Reaction R00261. No gene is listed for this step.
2) 4-Aminobutanoate <=> Succinate semialdehyde. 4-Aminobutanoate + Pyruvate <=> Succinate semialdehyde + L-Alanine (R10178, EC 2.6.1.96). Catalysed by 4-aminobutyrate---pyruvate transaminase: STHU_28620, STHU_04430, STHU_26150, STHU_38920.
3) Succinate semialdehyde => Succinate. Succinate semialdehyde + NAD+ + H2O <=> Succinate + NADH + H+ (R00713, EC 1.2.1.16). Catalysed by succinate-semialdehyde dehydrogenase / glutarate-semialdehyde dehydrogenase: STHU_40340, gabD (STHU_17410), STHU_12840. Alternatively: Succinate semialdehyde + NADP+ + H2O <=> Succinate + NADPH + H+ (R00714, EC 1.2.1.16, 1.2.1.79). Catalysed by succinate-semialdehyde dehydrogenase / glutarate-semialdehyde dehydrogenase: STHU_40340, gabD, STHU_12840.

[Ketone body biosynthesis, acetyl-CoA => acetoacetate/3-hydroxybutyrate/acetone (module M00088, partly present)]
1) Acetyl-CoA <=> Acetoacetyl-CoA. 2 Acetyl-CoA <=> CoA + Acetoacetyl-CoA (R00238, EC 2.3.1.16, 2.3.1.9). Catalysed by acetyl-CoA C-acetyltransferase: STHU_31860, STHU_43830, STHU_49230, STHU_19360, STHU_17080.
2) Acetoacetyl-CoA + Acetyl-CoA => (S)-3-Hydroxy-3-methylglutaryl-CoA. Reaction R01978. No gene is listed for this step.
3) (S)-3-Hydroxy-3-methylglutaryl-CoA => Acetoacetate + Acetyl-CoA. (S)-3-Hydroxy-3-methylglutaryl-CoA <=> Acetyl-CoA + Acetoacetate (R01360, EC 4.1.3.4). Catalysed by hydroxymethylglutaryl-CoA lyase: STHU_44440, STHU_11100, hmgcL (STHU_23680), liuE (STHU_34480).
4) Acetoacetate <=> (R)-3-Hydroxybutanoate. (R)-3-Hydroxybutanoate + NAD+ <=> Acetoacetate + NADH + H+ (R01361, EC 1.1.1.30). Catalysed by 3-hydroxybutyrate dehydrogenase: bdhA1 (STHU_05450), STHU_46810.
5) From the product of step 3: Acetoacetate => Acetone. Reaction R01366. No gene is listed for this step.

[Further reactions]
  Acetoacetate => Acetoacetyl-CoA. ATP + Acetoacetate + CoA <=> AMP + Diphosphate + Acetoacetyl-CoA (R01357, EC 6.2.1.16). Catalysed by acetoacetyl-CoA synthetase: STHU_44310.
  Succinate <=> Fumarate. Quinone + Succinate <=> Hydroquinone + Fumarate (R02164, EC 1.3.5.1). Catalysed by succinate dehydrogenase flavoprotein subunit: STHU_50240; succinate dehydrogenase iron-sulfur subunit: STHU_50250; succinate dehydrogenase cytochrome b subunit: STHU_50220; succinate dehydrogenase membrane anchor subunit: STHU_50230.
  (R)-Malate <=> Pyruvate. (R)-Malate + NAD+ <=> Pyruvate + CO2 + NADH + H+ (R00215, EC 1.1.1.83). Catalysed by tartrate dehydrogenase/decarboxylase / D-malate dehydrogenase: STHU_49550.
  Pyruvate => (S)-2-Acetolactate. (S)-2-Acetolactate + CO2 <=> 2 Pyruvate (R00226, EC 2.2.1.6). Catalysed by acetolactate synthase I/II/III large subunit: ilvB_2 (STHU_40180), STHU_31270, ilvB_1 (STHU_02450), STHU_32010, STHU_05570, STHU_42960, STHU_55280, STHU_49510, STHU_12770, STHU_06120, ilvB_3 (STHU_46550), STHU_51020; acetolactate synthase I/III small subunit: ilvH (STHU_31260).
  (R)-Acetoin <=> (R,R)-Butane-2,3-diol. (R,R)-Butane-2,3-diol + NAD+ <=> (R)-Acetoin + NADH + H+ (R02946, EC 1.1.1.4). Catalysed by meso-butanediol dehydrogenase / (S,S)-butanediol dehydrogenase / diacetyl reductase: STHU_25020, STHU_41220.
  Diacetyl => (R)-Acetoin. (R)-Acetoin + NAD+ <=> Diacetyl + NADH + H+ (R02855, EC 1.1.1.303). Catalysed by meso-butanediol dehydrogenase / (S,S)-butanediol dehydrogenase / diacetyl reductase: STHU_25020, STHU_41220.
  Diacetyl => (S)-Acetoin. Diacetyl + NADH + H+ <=> (S)-Acetoin + NAD+ (R09078, EC 1.1.1.304). Catalysed by meso-butanediol dehydrogenase / (S,S)-butanediol dehydrogenase / diacetyl reductase: STHU_25020, STHU_41220.
  (S)-Acetoin <=> (S,S)-Butane-2,3-diol. (S,S)-Butane-2,3-diol + NAD+ <=> (S)-Acetoin + NADH + H+ (R03707, EC 1.1.1.76). Catalysed by meso-butanediol dehydrogenase / (S,S)-butanediol dehydrogenase / diacetyl reductase: STHU_25020, STHU_41220.
  Pyruvate => Acetyl-CoA. 2 Reduced ferredoxin + Acetyl-CoA + CO2 + 2 H+ <=> 2 Oxidized ferredoxin + Pyruvate + CoA (R01196, EC 1.2.7.11). Catalysed by 2-oxoglutarate/2-oxoacid ferredoxin oxidoreductase subunit alpha: STHU_46670; 2-oxoglutarate/2-oxoacid ferredoxin oxidoreductase subunit beta: STHU_46660.
  Butanoyl-CoA => Crotonoyl-CoA. Butanoyl-CoA + FAD <=> FADH2 + Crotonoyl-CoA (R01175, EC 1.3.8.1). Catalysed by butyryl-CoA dehydrogenase: mmgC (STHU_08880).
  Crotonoyl-CoA <=> (S)-3-Hydroxybutanoyl-CoA. (S)-3-Hydroxybutanoyl-CoA <=> Crotonoyl-CoA + H2O (R03026, EC 4.2.1.150, 4.2.1.17). Catalysed by enoyl-CoA hydratase: STHU_55550; short-chain-enoyl-CoA hydratase: fadB (STHU_44430), STHU_36280, STHU_04020.
  (S)-3-Hydroxybutanoyl-CoA <=> Acetoacetyl-CoA. (S)-3-Hydroxybutanoyl-CoA + NAD+ <=> Acetoacetyl-CoA + NADH + H+ (R01975, EC 1.1.1.35). Catalysed by 3-hydroxyacyl-CoA dehydrogenase: STHU_19370, STHU_06290.
  (S)-3-Hydroxybutanoyl-CoA <=> Acetoacetyl-CoA. (S)-3-Hydroxybutanoyl-CoA + NADP+ <=> Acetoacetyl-CoA + NADPH + H+ (R01976, EC 1.1.1.157). Catalysed by 3-hydroxybutyryl-CoA dehydrogenase: STHU_39680, STHU_55290, STHU_48970, STHU_10930.
  (R)-3-Hydroxybutanoyl-CoA <=> Acetoacetyl-CoA. (R)-3-Hydroxybutanoyl-CoA + NADP+ <=> Acetoacetyl-CoA + NADPH + H+ (R01977, EC 1.1.1.36). Catalysed by acetoacetyl-CoA reductase: STHU_49240.
  (R)-3-Hydroxybutanoyl-CoA <=> Crotonoyl-CoA. (R)-3-Hydroxybutanoyl-CoA <=> Crotonoyl-CoA + H2O (R03027, EC 4.2.1.55). Catalysed by 3-hydroxybutyryl-CoA dehydratase: phaJ (STHU_52650).
  (R)-3-Hydroxybutanoyl-CoA <=> Poly-beta-hydroxybutyrate. n (R)-3-Hydroxybutanoyl-CoA <=> Poly-beta-hydroxybutyrate + n CoA (R04254, EC 2.3.1.304). Catalysed by poly[(R)-3-hydroxyalkanoate] polymerase subunit PhaC: STHU_27620, STHU_49220.
  Poly-beta-hydroxybutyrate <=> (R)-3-((R)-3-Hydroxybutanoyloxy)butanoate. Poly-beta-hydroxybutyrate + H2O <=> Poly[(R)-3-hydroxybutanoate]x + (R)-3-((R)-3-Hydroxybutanoyloxy)butanoate (R05118, EC 3.1.1.75). Catalysed by poly(3-hydroxybutyrate) depolymerase: STHU_50750.
  4-Hydroxybutanoic acid <=> Succinate semialdehyde. 4-Hydroxybutanoic acid + NAD+ <=> Succinate semialdehyde + NADH + H+ (R01644, EC 1.1.1.61). Catalysed by 4-hydroxybutyrate dehydrogenase: STHU_13550; 4-hydroxybutyrate dehydrogenase / sulfolactaldehyde 3-reductase: STHU_22030.
  2-Hydroxyglutarate <=> 2-Hydroxyglutaryl-CoA. Acetyl-CoA + 2-Hydroxyglutarate <=> Acetate + 2-Hydroxyglutaryl-CoA (R04000, EC 2.8.3.12). Catalysed by glutaconate CoA-transferase, subunit A: gctA (STHU_25320); glutaconate CoA-transferase, subunit B: STHU_25310.
  meso-2,3-Butanediol <=> (R)-Acetoin. meso-2,3-Butanediol + NAD+ <=> (R)-Acetoin + NADH + H+ (R10505, EC 1.1.1.-). Catalysed by meso-butanediol dehydrogenase / (S,S)-butanediol dehydrogenase / diacetyl reductase: STHU_25020, STHU_41220.

[Compounds on the reference map, across all species]
Pyruvate; Acetyl-CoA; L-Glutamate; 2-Oxoglutarate; Succinate; Succinyl-CoA; Fumarate; Methanol; Butanoyl-CoA; Acetoacetate; Acetone; Succinate semialdehyde; Butanoic acid; Acetoacetyl-CoA; 4-Aminobutanoate; (S)-3-Hydroxy-3-methylglutaryl-CoA; (R)-Malate; Diacetyl; (R)-Acetoin; Crotonoyl-CoA; 4-Hydroxybutanoic acid; (R)-3-Hydroxybutanoate; (S)-3-Hydroxybutanoyl-CoA; Maleic acid; Butanal; (S)-Acetoin; Propan-2-ol; Vinylacetyl-CoA; Glutaconyl-1-CoA; Butanoylphosphate; 2-Hydroxyglutarate; (R,R)-Butane-2,3-diol; (S,S)-Butane-2,3-diol; 2-Hydroxyglutaryl-CoA; (R)-3-Hydroxybutanoyl-CoA; (R)-3-((R)-3-Hydroxybutanoyloxy)butanoate; (S)-2-Acetolactate; 1-Butanol; Poly-beta-hydroxybutyrate; 3-Butynoate; 3-Butyn-1-al; 3-Butyn-1-ol; 4-Hydroxybutyryl-CoA; Methyl acetate; meso-2,3-Butanediol; Propane; Butane

[Related pathways]
  Glycolysis / Gluconeogenesis; Citrate cycle (TCA cycle); Alanine, aspartate and glutamate metabolism; Arginine and proline metabolism; Pyruvate metabolism; Vitamin B6 metabolism
